A KEGG organism pathway
Organism: Intestinibacter bartlettii (Prokaryotes > Bacteria > Clostridia > Intestinibacter)
Genes are placed on KEGG's reference pathway by orthology. The organism may not use every step.
Only part of this genome's gene assignments is listed here.

Genes
  ligA (NQ514_03280): NAD-dependent DNA ligase LigA [K01972; EC 6.5.1.2]
  dnaB (NQ514_01310): replicative DNA helicase [K02314; EC 5.6.2.3]
  dnaG (NQ514_08725): DNA primase [K02316; EC 2.7.7.101]
  polA (NQ514_05695): DNA polymerase I [K02335; EC 2.7.7.7]
  NQ514_03210: DNA polymerase III subunit alpha [K02337; EC 2.7.7.7]
  dnaN (NQ514_01200): DNA polymerase III subunit beta [K02338; EC 2.7.7.7]
  holA (NQ514_10510): DNA polymerase III subunit delta [K02340; EC 2.7.7.7]
  NQ514_00355: AAA family ATPase [K02341; EC 2.7.7.7]
  NQ514_10225: 3'-5' exonuclease [K02342; EC 2.7.7.7]
  dnaX (NQ514_01080): DNA polymerase III subunit gamma/tau [K02343; EC 2.7.7.7]
  ssb (NQ514_01280): single-stranded DNA-binding protein [K03111]
  NQ514_06575: ribonuclease HII [K03470; EC 3.1.26.4]
  NQ514_06735: PolC-type DNA polymerase III [K03763; EC 2.7.7.7]

Name of this pathway: DNA replication - Intestinibacter bartlettii
KEGG pathway ibr03030
Class: Genetic Information Processing > Replication and repair

A complex network of interacting proteins and enzymes is required for DNA replication. Generally, DNA replication follows a multistep enzymatic pathway. At the DNA replication fork, a DNA helicase (DnaB or MCM complex) precedes the DNA synthetic machinery and unwinds the duplex parental DNA in cooperation with the SSB or RPA. On the leading strand, replication occurs continuously in a 5 to 3 direction, whereas on the lagging strand, DNA replication occurs discontinuously by synthesis and joining of short Okazaki fragments. In prokaryotes, the leading strand replication apparatus consists of a DNA polymerase (pol III core), a sliding clamp (beta), and a clamp loader (gamma delta complex). The DNA primase (DnaG) is needed to form RNA primers. Normally, during replication of the lagging-strand DNA template, an RNA primer is removed either by an RNase H or by the 5 to 3 exonuclease activity of DNA pol I, and the DNA ligase joins the Okazaki fragments. In eukaryotes, three DNA polymerases (alpha, delta, and epsilon) have been identified. DNA primase forms a permanent complex with DNA polymerase alpha. PCNA and RFC function as a clamp and a clamp loader. FEN 1 and RNase H1 remove the RNA from the Okazaki fragments and DNA ligase I joins the DNA.
